A KEGG organism pathway
Organism: Edwardsiella piscicida EIB202 (Prokaryotes > Bacteria > Enterobacteria > Edwardsiella)
Projected from a reference pathway through KEGG orthologs, so not all of it need apply to this organism.

[Genes]
  ETAE_R025: 16S ribosomal RNA [K01977]
  ETAE_r001: 16S ribosomal RNA [K01977]
  ETAE_r004: 16S ribosomal RNA [K01977]
  ETAE_r007: 16S ribosomal RNA [K01977]
  ETAE_r012: 16S ribosomal RNA [K01977]
  ETAE_r015: 16S ribosomal RNA [K01977]
  ETAE_r018: 16S ribosomal RNA [K01977]
  ETAE_r021: 16S ribosomal RNA [K01977]
  ETAE_r002: 23S ribosomal RNA [K01980]
  ETAE_r005: 23S ribosomal RNA [K01980]
  ETAE_r008: 23S ribosomal RNA [K01980]
  ETAE_r011: 23S ribosomal RNA [K01980]
  ETAE_r014: 23S ribosomal RNA [K01980]
  ETAE_r017: 23S ribosomal RNA [K01980]
  ETAE_r020: 23S ribosomal RNA [K01980]
  ETAE_r024: 23S ribosomal RNA [K01980]
  ETAE_r003: 5S ribosomal RNA [K01985]
  ETAE_r006: 5S ribosomal RNA [K01985]
  ETAE_r009: 5S ribosomal RNA [K01985]
  ETAE_r010: 5S ribosomal RNA [K01985]
  ETAE_r013: 5S ribosomal RNA [K01985]
  ETAE_r016: 5S ribosomal RNA [K01985]
  ETAE_r019: 5S ribosomal RNA [K01985]
  ETAE_r022: 5S ribosomal RNA [K01985]
  ETAE_r023: 5S ribosomal RNA [K01985]
  rpsA (ETAE_2175): 30S ribosomal protein S1 [K02945]
  rpsB (ETAE_0737): 30S ribosomal protein S2 [K02967]
  rpsC (ETAE_3224): 30S ribosomal protein S3 [K02982]
  rpsD (ETAE_3209): 30S ribosomal protein S4 [K02986]
  rpsF (ETAE_0366): 30S ribosomal protein S6 [K02990]
  rpsG (ETAE_3233): 30S ribosomal protein S7 [K02992]
  rpsH (ETAE_3216): 30S ribosomal protein S8 [K02994]
  rpsI (ETAE_0516): 30S ribosomal protein S9 [K02996]
  rpsJ (ETAE_3230): 30S ribosomal protein S10 [K02946]
  rpsL (ETAE_3234): 30S ribosomal protein S12 [K02950]
  rpsM (ETAE_3210): 30S ribosomal protein S13 [K02952]
  rpsN (ETAE_3217): 30S ribosomal protein S14 [K02954]
  rpsO (ETAE_0408): 30S ribosomal protein S15 [K02956]
  rpsP (ETAE_2850): 30S ribosomal protein S16 [K02959]
  rpsQ (ETAE_3221): 30S ribosomal protein S17 [K02961]
  rpsR (ETAE_0367): 30S ribosomal protein S18 [K02963]
  rpsU (ETAE_0456): 30S ribosomal protein S21 [K02970]
  rplA (ETAE_0173): 50S ribosomal protein L1 [K02863]
  rplB (ETAE_3226): 50S ribosomal protein L2 [K02886]
  rplC (ETAE_3229): 50S ribosomal protein L3 [K02906]
  rplD (ETAE_3228): 50S ribosomal protein L4 [K02926]
  rplE (ETAE_3218): 50S ribosomal protein L5 [K02931]
  rplF (ETAE_3215): 50S ribosomal protein L6 [K02933]
  rplI (ETAE_0368): 50S ribosomal protein L9 [K02939]
  rplJ (ETAE_0174): 50S ribosomal protein L10 [K02864]
  rplK (ETAE_0172): 50S ribosomal protein L11 [K02867]
  rplM (ETAE_0515): 50S ribosomal protein L13 [K02871]
  rplN (ETAE_3220): 50S ribosomal protein L14 [K02874]
  rplO (ETAE_3212): 50S ribosomal protein L15 [K02876]
  rplP (ETAE_3223): 50S ribosomal protein L16 [K02878]
  rplQ (ETAE_3207): 50S ribosomal protein L17 [K02879]
  rplR (ETAE_3214): 50S ribosomal protein L18 [K02881]
  rplS (ETAE_2847): ribosomal protein L19 [K02884]
  rplT (ETAE_1812): 50S ribosomal protein L20 [K02887]
  rplU (ETAE_0389): 50S ribosomal protein L21 [K02888]
  rplV (ETAE_3225): 50S ribosomal protein L22 [K02890]
  rplW (ETAE_3227): 50S ribosomal protein L23 [K02892]
  rplX (ETAE_3219): 50S ribosomal protein L24 [K02895]
  rplY (ETAE_2316): 50S ribosomal protein L25 [K02897]
  rpmA (ETAE_0390): 50S ribosomal protein L27 [K02899]
  rpmB (ETAE_0067): ribosomal protein L28 [K02902]
  rpmC (ETAE_3222): 50S ribosomal protein L29 [K02904]
  rpmE (ETAE_3432): ribosomal protein L31 [K02909]
  rpmF (ETAE_2103): 50S ribosomal protein L32 [K02911]
  rpmG (ETAE_0068): ribosomal protein L33 [K02913]
  rpmI (ETAE_1813): 50S ribosomal protein L35 [K02916]
  rpmJ (ETAE_1964): 50S ribosomal protein L36 [K02919]

Name of this pathway: Ribosome - Edwardsiella piscicida EIB202
KEGG pathway etr03010
Class: Genetic Information Processing > Translation
